One subsystem of Path2Models BMID000000141232, a genome-scale metabolic model of Burkholderia vietnamiensis (strain G4 / LMG 22486): 18 reactions and 13 genes.
The model assigns no subsystems; reactions are grouped by the KEGG pathway of their KEGG reaction, so a group may be only a fragment of its pathway. Arrows are two-way because the pipeline did not curate directions.

1. Pyridoxamine-5'-phosphate:oxygen oxidoreductase (deaminating), EC 1.4.3.5
   H2O + pyridoxamine 5'-phosphate(1-) + dioxygen <-> NH4(+) + pyridoxal 5'-phosphate + hydrogen peroxide  (intracellular)
   Genes: Bcep1808_2662 or MetaCyc_GJNA_4099_MONOMER or MetaCyc_GJNA_2733_MONOMER

2. Pyridoxamine:oxygen oxidoreductase (deaminating), EC 1.4.3.5
   H2O + dioxygen + pyridoxaminium(1+) <-> NH4(+) + hydrogen peroxide + pyridoxal  (intracellular)
   Genes: Bcep1808_2662

3. ATP:pyridoxal 5'-phosphotransferase, EC 2.7.1.35
   H(+) + pyridoxal 5'-phosphate + ADP <-> ATP + pyridoxal  (intracellular)
   Genes: Bcep1808_1085 or MetaCyc_GJNA_1122_MONOMER

4. Pyridoxine:oxygen oxidoreductase (deaminating), EC 1.1.3.12, 1.4.3.5
   dioxygen + pyridoxine <-> hydrogen peroxide + pyridoxal  (intracellular)
   Genes: Bcep1808_2662

5. Pyridoxine:NADP+ 4-oxidoreductase, EC 1.1.1.65
   H(+) + pyridoxal + NADPH <-> pyridoxine + NADP(+)  (intracellular)
   Genes: Bcep1808_2662

6. ATP:pyridoxine 5'-phosphotransferase, EC 2.7.1.-, 2.7.1.35
   H(+) + pyridoxine 5'-phosphate(2-) + ADP <-> ATP + pyridoxine  (intracellular)
   Genes: Bcep1808_1085

7. pyridoxine-5'-phosphate phosphohydrolase, EC 3.1.3.74
   H2O + pyridoxine 5'-phosphate(2-) <-> pyridoxine + phosphate  (intracellular)
   Genes: Bcep1808_1085

8. pyridoxal-5'-phosphate phosphohydrolase, EC 3.1.3.74
   pyridoxal + phosphate <-> pyridoxal 5'-phosphate + H2O  (intracellular)
   Genes: Bcep1808_1085

9. Pyridoxine 5-phosphate:oxygen oxidoreductase, EC 1.4.3.5
   dioxygen + pyridoxine 5'-phosphate(2-) <-> pyridoxal 5'-phosphate + hydrogen peroxide  (intracellular)
   Genes: Bcep1808_2662 or MetaCyc_GJNA_2733_MONOMER

10. ATP:pyridoxal 5'-phosphotransferase, EC 2.7.1.35
   H(+) + pyridoxamine 5'-phosphate(1-) + ADP <-> ATP + pyridoxaminium(1+)  (intracellular)
   Genes: Bcep1808_1085 or MetaCyc_GJNA_1122_MONOMER

11. pyridoxamine-5'-phosphate phosphohydrolase, EC 3.1.3.74
   H2O + pyridoxamine 5'-phosphate(1-) <-> pyridoxaminium(1+) + phosphate  (intracellular)
   Genes: Bcep1808_1085

12. pyridoxine 5'-phosphate synthase, EC 2.6.99.2
   H(+) + 2 H2O + pyridoxine 5'-phosphate(2-) + phosphate <-> 3-ammonio-2-oxopropyl phosphate(1-) + 1-deoxy-D-xylulose 5-phosphate(2-)  (intracellular)
   Genes: Bcep1808_1056 or MetaCyc_GJNA_1089_MONOMER

13. R07406, EC 1.1.1.262
   2 H(+) + (2S)-2-amino-3-oxo-4-(phosphonatooxy)butanoate <-> 3-ammonio-2-oxopropyl phosphate(1-) + CO(2)  (intracellular)

14. O-Phospho-4-hydroxy-L-threonine phospho-lyase (adding water), EC 4.2.3.1
   H2O + 4-(phosphonooxy)-L-threonine <-> 4-hydroxy-L-threonine + phosphate  (intracellular)
   Genes: Bcep1808_1780

15. NAD-dependent threonine 4-phosphate dehydrogenase, EC 1.1.1.262
   2 H(+) + NADH(2-) + (2S)-2-amino-3-oxo-4-(phosphonatooxy)butanoate <-> 4-(phosphonooxy)-L-threonine + NAD(+)  (intracellular)
   Genes: Bcep1808_2810 or MetaCyc_GJNA_2882_MONOMER

16. 4-phospho-D-erythronate:NAD+ 2-oxidoreductase, EC 1.1.1.290
   H(+) + NADH(2-) + (R)-3-hydroxy-2-oxo-4-(phosphonatoooxy)butanoate <-> 4-O-phosphonato-D-erythronate(3-) + NAD(+)  (intracellular)

17. D-erythrose 4-phosphate:NAD+ oxidoreductase, EC 1.2.1.72
   H2O + D-erythrose 4-phosphate(2-) + NAD(+) <-> 2 H(+) + NADH(2-) + 4-O-phosphonato-D-erythronate(3-)  (intracellular)
   Genes: MetaCyc_GJNA_633_MONOMER

18. O-Phospho-4-hydroxy-L-threonine:2-oxoglutarate aminotransferase, EC 2.6.1.52
   2-oxoglutarate + 4-(phosphonooxy)-L-threonine <-> (R)-3-hydroxy-2-oxo-4-(phosphonatoooxy)butanoate + L-glutamate  (intracellular)
   Genes: Bcep1808_0963 or MetaCyc_GJNA_994_MONOMER

Genes: Bcep1808_2662, MetaCyc_GJNA_4099_MONOMER, MetaCyc_GJNA_2733_MONOMER, Bcep1808_1085, MetaCyc_GJNA_1122_MONOMER, Bcep1808_1780, Bcep1808_2810, MetaCyc_GJNA_2882_MONOMER, Bcep1808_0963, MetaCyc_GJNA_994_MONOMER, Bcep1808_1056, MetaCyc_GJNA_1089_MONOMER, MetaCyc_GJNA_633_MONOMER

Subsystem: Vitamin B6 metabolism